Organism: Castanea mollissima. Proteins placed by automatic annotation (unreviewed entries).

Sub-pathway: sulfite from sulfate
Step 2 of 3: adenylyl-sulfate kinase (EC 2.7.1.25). Genes: CMV_024457 (A0A8J4QMR1), CMV_017418 (A0A8J4R4Z3), CMV_012370 (A0A8J4VNA8)
  adenosine 5'-phosphosulfate + ATP = 3'-phosphoadenylyl sulfate + ADP + H(+) [RHEA:24152]

Pathway: hydrogen sulfide biosynthesis (sulfur metabolism) in Castanea mollissima.
